MapMan bin: Cell cycle organisation > mitosis and meiosis > meiotic recombination > meiotic crossover > class I interference-sensitive crossover pathway
Species: Tarenaya hassleriana
Database: MapMan bin assignment (PLAZA 5.0)
Identifier: 13.3.5.5.1
Parent bin: Cell cycle organisation > mitosis and meiosis > meiotic recombination > meiotic crossover
Child terms with annotated genes: Cell cycle organisation > mitosis and meiosis > meiotic recombination > meiotic crossover > class I interference-sensitive crossover pathway > DNA helicase (RCK/MER3) (1); Cell cycle organisation > mitosis and meiosis > meiotic recombination > meiotic crossover > class I interference-sensitive crossover pathway > MSH4-MSH5 Holliday junction stabilizing heterodimer (2); Cell cycle organisation > mitosis and meiosis > meiotic recombination > meiotic crossover > class I interference-sensitive crossover pathway > transverse filament protein of synaptonemal complex (ZYP1/ZIP1) (1); Cell cycle organisation > mitosis and meiosis > meiotic recombination > meiotic crossover > class I interference-sensitive crossover pathway > SHOC1-PTD heterodimer (2); Cell cycle organisation > mitosis and meiosis > meiotic recombination > meiotic crossover > class I interference-sensitive crossover pathway > accessory protein (SPO22/ZIP4) (1); Cell cycle organisation > mitosis and meiosis > meiotic recombination > meiotic crossover > class I interference-sensitive crossover pathway > double Holliday junction resolving protein (MLH3) (1); Cell cycle organisation > mitosis and meiosis > meiotic recombination > meiotic crossover > class I interference-sensitive crossover pathway > pachytene checkpoint protein (PCH2/CRC1) (2); Cell cycle organisation > mitosis and meiosis > meiotic recombination > meiotic crossover > class I interference-sensitive crossover pathway > accessory protein (HEI10/ZIP3) (1); Cell cycle organisation > mitosis and meiosis > meiotic recombination > meiotic crossover > class I interference-sensitive crossover pathway > accessory protein (BVF1) (1)

Cell cycle organisation > mitosis and meiosis > meiotic recombination > meiotic crossover > class I interference-sensitive crossover pathway > DNA helicase (RCK/MER3) (1):
- THA.LOC104805379

Cell cycle organisation > mitosis and meiosis > meiotic recombination > meiotic crossover > class I interference-sensitive crossover pathway > MSH4-MSH5 Holliday junction stabilizing heterodimer (2):
THA.LOC104812808, THA.LOC104817863

Cell cycle organisation > mitosis and meiosis > meiotic recombination > meiotic crossover > class I interference-sensitive crossover pathway > transverse filament protein of synaptonemal complex (ZYP1/ZIP1) (1):
THA.LOC104810802

Cell cycle organisation > mitosis and meiosis > meiotic recombination > meiotic crossover > class I interference-sensitive crossover pathway > SHOC1-PTD heterodimer (2):
THA.LOC104800252 THA.LOC104814608

Cell cycle organisation > mitosis and meiosis > meiotic recombination > meiotic crossover > class I interference-sensitive crossover pathway > accessory protein (SPO22/ZIP4) (1):
THA.LOC104819011

Cell cycle organisation > mitosis and meiosis > meiotic recombination > meiotic crossover > class I interference-sensitive crossover pathway > double Holliday junction resolving protein (MLH3) (1):
- THA.LOC104819715

Cell cycle organisation > mitosis and meiosis > meiotic recombination > meiotic crossover > class I interference-sensitive crossover pathway > pachytene checkpoint protein (PCH2/CRC1) (2):
- THA.LOC104800398
- THA.LOC104824986

Cell cycle organisation > mitosis and meiosis > meiotic recombination > meiotic crossover > class I interference-sensitive crossover pathway > accessory protein (HEI10/ZIP3) (1):
THA.LOC104822577

Cell cycle organisation > mitosis and meiosis > meiotic recombination > meiotic crossover > class I interference-sensitive crossover pathway > accessory protein (BVF1) (1):
THA.LOC104801231
